# ABC transporters - Weissella jogaejeotgali
KEGG pathway wjo02010
Organism: Weissella jogaejeotgali (Prokaryotes > Bacteria > Bacilli > Weissella)
Genes are placed on KEGG's reference pathway by orthology. The organism may not use every step.
Only part of this genome's gene assignments is listed here.
Class: Environmental Information Processing > Membrane transport

The ATP-binding cassette (ABC) transporters form one of the largest known protein families, and are widespread in bacteria, archaea, and eukaryotes. They couple ATP hydrolysis to active transport of a wide variety of substrates such as ions, sugars, lipids, sterols, peptides, proteins, and drugs. The structure of a prokaryotic ABC transporter usually consists of three components; typically two integral membrane proteins each having six transmembrane segments, two peripheral proteins that bind and hydrolyze ATP, and a periplasmic (or lipoprotein) substrate-binding protein. Many of the genes for the three components form operons as in fact observed in many bacterial and archaeal genomes. On the other hand, in a typical eukaryotic ABC transporter, the membrane spanning protein and the ATP-binding protein are fused, forming a multi-domain protein with the membrane-spanning domain (MSD) and the nucleotide-binding domain (NBD).

Interactions and regulation (reference wiring, genes placed by orthology):
- Orthophosphate is linked to the complex of FOL01_1514 [pstB]/FOL01_1515 [pstB] + FOL01_1516 [pstA] (relation type not given).
- L-Glutamine is linked to FOL01_0525 [glnQ] (relation type not given).
- Orthophosphoric monoester is linked to the complex of FOL01_0036 [phnC] + FOL01_0035 [phnD] (relation type not given).
- Teichoic acid is linked to the complex of FOL01_0715 [tagH] + FOL01_0716 [tagG] (relation type not given).
- L-Aspartate/L-Glutamate/L-Glutamine is linked to FOL01_0320 [peb1C] (relation type not given).
- Spermidine/Putrescine is linked to the complex of FOL01_0497 [potA] + FOL01_0498 [potB] (relation type not given).
- L-Cystine is linked to the complex of FOL01_1892 [tcyC]/FOL01_1982 [tcyC] + FOL01_2012 [tcyA] (relation type not given).
- L-Arginine/L-Lysine/L-Histidine is linked to FOL01_1801 [artR]/FOL01_1803 [artR] (relation type not given).
- Betaine/Choline/L-Proline is linked to the complex of FOL01_1189 [proV] + FOL01_1144 [proW] + FOL01_1058 [proX] (relation type not given).
- Betaine/Choline/L-Proline is linked to the complex of FOL01_0579 [opuA]/FOL01_1076 [opuA] + FOL01_0580 [opuC] (relation type not given).
- Oligopeptide is linked to FOL01_0646 [oppA]/FOL01_1163 [oppA] (relation type not given).
- Manganese is linked to the complex of FOL01_1670 [mntA] + FOL01_1668 [mntC] (relation type not given).
- Adenosine/Inosine/Uridine is linked to FOL01_0334 [bmpA]/FOL01_0356 [bmpA] (relation type not given).
- Biotin is linked to FOL01_1927 [bioY] (relation type not given).
- Biotin is linked to FOL01_1927 [bioY] (relation type not given).

Genes:
- FOL01_1189: Glycine betaine ABC transport system, ATP-binding protein OpuAA [K02000; EC 7.6.2.9]
- FOL01_1144: Glycine betaine ABC transport system / permease protein OpuAB [K02001]
- FOL01_1058: L-proline glycine betaine ABC transport system permease protein ProW [K02002]
- FOL01_1514: Phosphate transport ATP-binding protein PstB [K02036; EC 7.3.2.1]
- FOL01_1515: Phosphate transport ATP-binding protein PstB [K02036; EC 7.3.2.1]
- FOL01_1516: Phosphate transport system permease protein PstA [K02038]
- FOL01_0036: Phosphonate ABC transporter ATP-binding protein [K02041; EC 7.3.2.2]
- FOL01_0035: Phosphonate ABC transporter phosphate-binding periplasmic component [K02044]
- FOL01_2012: Lysine-arginine-ornithine-binding periplasmic protein precursor [K02424]
- FOL01_1927: Substrate-specific component BioY of biotin ECF transporter [K03523]
- FOL01_0580: L-proline glycine betaine binding ABC transporter protein ProX [K05845]
- FOL01_0579: L-proline glycine betaine ABC transport system permease protein ProV [K05847; EC 7.6.2.9]
- FOL01_1076: L-proline glycine betaine ABC transport system permease protein ProV [K05847; EC 7.6.2.9]
- FOL01_0556: Ribose ABC transport system, high affinity permease RbsD [K06726; EC 5.4.99.62]
- FOL01_0334: Nucleoside-binding protein [K07335]
- FOL01_0356: Nucleoside-binding protein [K07335]
- FOL01_0716: Teichoic acid translocation permease protein TagG [K09692]
- FOL01_0715: Teichoic acid export ATP-binding protein TagH [K09693; EC 7.5.2.4]
- FOL01_1892: Cell division transporter, ATP-binding protein FtsE [K10010; EC 7.4.2.1]
- FOL01_1982: Cell division transporter, ATP-binding protein FtsE [K10010; EC 7.4.2.1]
- FOL01_0525: Glutamine transport ATP-binding protein GlnQ [K10038; EC 7.4.2.1]
- FOL01_0320: Glutamate transport ATP-binding protein [K10041; EC 7.4.2.1]
- FOL01_1937: ABC transporter, ATP-binding protein [K11050]
- FOL01_1936: ABC transporter, permease protein [K11051]
- FOL01_0498: Spermidine Putrescine ABC transporter permease component PotB [K11071]
- FOL01_0497: Putrescine transport ATP-binding protein PotA [K11072; EC 7.6.2.11]
- FOL01_0646: Oligopeptide ABC transporter, periplasmic oligopeptide-binding protein OppA [K15580]
- FOL01_1163: Oligopeptide ABC transporter, periplasmic oligopeptide-binding protein OppA [K15580]
- FOL01_1457: Transport ATP-binding protein CydD [K16013]
- FOL01_1783: Lipid A export ATP-binding/permease protein MsbA [K18891]
- FOL01_1670: Manganese ABC transporter, ATP-binding protein SitB [K19973; EC 7.2.2.5]
- FOL01_1668: Manganese ABC transporter, periplasmic-binding protein SitA [K19975]
- FOL01_1801: ABC-type polar amino acid transport system, ATPase component [K23060; EC 7.4.2.1]
- FOL01_1803: ABC-type polar amino acid transport system, ATPase component [K23060; EC 7.4.2.1]
